Protoheme biosynthesis in Allostreptomyces psammosilenae

Class: Porphyrin-containing compound metabolism. Proteins placed by automatic annotation (unreviewed entries).

Member: coproporphyrinogen III oxidase (coproporphyrin-forming) (EC 1.3.3.15). Genes: FHU37_000170 (A0A852ZP43)
  coproporphyrinogen III + 3 O2 = coproporphyrin III + 3 H2O2 [RHEA:43436]
Member: coproporphyrin ferrochelatase (EC 4.99.1.9). Genes: cpfC (FHU37_000078, A0A852ZN95)
  Fe-coproporphyrin III + 2 H(+) = coproporphyrin III + Fe(2+) [RHEA:49572]
